Glycogen biosynthesis in Dickeya poaceiphila

Class: Glycan biosynthesis. Proteins placed by automatic annotation (unreviewed entries).

Member: glucose-1-phosphate adenylyltransferase (EC 2.7.7.27). Genes: glgC (Dpoa569_0000340, A0A5B8I168)
  alpha-D-glucose 1-phosphate + ATP + H(+) = ADP-alpha-D-glucose + diphosphate [RHEA:12120]
Member: starch synthase (EC 2.4.1.21). Genes: glgA (Dpoa569_0000341, A0A5B8IBE9)
  [(1->4)-alpha-D-glucosyl](n) + ADP-alpha-D-glucose = [(1->4)-alpha-D-glucosyl](n+1) + ADP + H(+) [RHEA:18189]
Other members. Genes: glgB (Dpoa569_0000338, A0A5B8HZH9)
